# Vesicle trafficking > ER export trafficking > protein cargo receptor activities > P24 GPI-anchor protein cargo receptor complex > component p24-beta

Organism: Malus domestica
Source: MapMan bin assignment (PLAZA 5.0)

Genes assigned to this bin (9):
MD09G1128600, MD03G1257900, MD13G1200800, MD11G1278600, MD17G1118000, MD11G1032300, MD16G1200100, MD15G1422800, MD03G1028700

Identifier: 22.1.2.1.1
Parent bin: Vesicle trafficking > ER export trafficking > protein cargo receptor activities > P24 GPI-anchor protein cargo receptor complex
